Pathway: alpha-Linolenic acid metabolism - Franconibacter pulveris
KEGG pathway fpul00592
Organism: Franconibacter pulveris (Prokaryotes > Bacteria > Enterobacteria > Franconibacter)
The steps and any description are KEGG's general ones. This genome's genes are matched to them by orthology.
Class: Metabolism > Lipid metabolism

Reactions
  3-Oxo-OPC8-CoA => OPC6-CoA. OPC6-CoA + Acetyl-CoA <=> CoA + 3-Oxo-OPC8-CoA (R07891, EC 2.3.1.16). Catalysed by acetyl-CoA acyltransferase: fadA (ACBV55_01030), fadI (ACBV55_16255).
  3-Oxo-OPC6-CoA => OPC4-CoA. OPC4-CoA + Acetyl-CoA <=> CoA + 3-Oxo-OPC6-CoA (R07895, EC 2.3.1.16). Catalysed by acetyl-CoA acyltransferase: fadA, fadI.
  3-Oxo-OPC4-CoA => (+)-7-Isojasmonic acid CoA. (+)-7-Isojasmonic acid CoA + Acetyl-CoA <=> CoA + 3-Oxo-OPC4-CoA (R07899, EC 2.3.1.16). Catalysed by acetyl-CoA acyltransferase: fadA, fadI.
  Phosphatidylcholine => (9Z,12Z,15Z)-Octadecatrienoic acid. Phosphatidylcholine + H2O <=> 1-Acyl-sn-glycero-3-phosphocholine + (9Z,12Z,15Z)-Octadecatrienoic acid (R07859, EC 3.1.1.4). Catalysed by phospholipase A1/A2: pldA (ACBV55_00910).
  Phosphatidylcholine => (9Z,12Z,15Z)-Octadecatrienoic acid. Phosphatidylcholine + H2O <=> 2-Acyl-sn-glycero-3-phosphocholine + (9Z,12Z,15Z)-Octadecatrienoic acid (R07860, EC 3.1.1.32). Catalysed by phospholipase A1/A2: pldA.
